AGORA2 Clostridium mediterraneense Marseille P2434: genome-scale metabolic model of Clostridium mediterraneense Marseille P2434 (version 2.01)
AGORA2 reconstructs the metabolism of human-associated microbes: drafts from KBase/ModelSEED refined with the DEMETER pipeline (Heinken et al. 2023, PMID 36658342).

The model has 919 reactions, 843 metabolites and 568 genes. Metabolites by compartment: cytosol 731, extracellular space 112.

Subsystems (reactions, genes):
- Exchange/demand reaction: 121, 102
- Transport, extracellular: 117, 100
- Glycerophospholipid metabolism: 113, 16
- Nucleotide interconversion: 55, 29
- Fatty acid synthesis: 41, 7
- Cell wall biosynthesis: 39, 30
- Glycolysis/gluconeogenesis: 32, 27
- Folate metabolism: 24, 19
- Pyrimidine synthesis: 20, 10
- Methionine and cysteine metabolism: 19, 17
- NAD metabolism: 19, 13
- Peptide metabolism: 18, 5
- Pyruvate metabolism: 17, 15
- Valine, leucine, and isoleucine metabolism: 16, 9
- Ubiquinone and other terpenoid-quinone biosynthesis: 16, 0
- Aminosugar metabolism: 14, 13
- Terpenoid backbone biosynthesis: 14, 9
- Arginine and proline metabolism: 13, 18
- Purine synthesis: 12, 10
- Glycine, serine, alanine, and threonine metabolism: 12, 13
- Starch and sucrose metabolism: 11, 4
- Pentose phosphate pathway: 11, 11
- Phenylalanine metabolism: 10, 11
- Lysine metabolism: 9, 6
- CoA synthesis: 8, 5
- Purine catabolism: 8, 4
- Pyrimidine catabolism: 7, 5
- Vitamin B12 metabolism: 7, 1
- Alanine and aspartate metabolism: 7, 10
- Urea cycle: 6, 8
- Citric acid cycle: 6, 3
- Pentose and glucuronate interconversions: 6, 5
- Vitamin B6 metabolism: 5, 4
- Fatty acid oxidation: 5, 7
- Reactions with no subsystem: 5, 8
- Fructose and mannose metabolism: 5, 4
- Glutamate metabolism: 5, 7
- Beta-alanine metabolism: 4, 2
- Tryptophan metabolism: 4, 2
- Nucleotide salvage pathway: 4, 5
- Vitamin B2 metabolism: 4, 5
- Butanoate metabolism: 3, 3
- Glutathione metabolism: 3, 6
- Tetrahydrobiopterin metabolism: 3, 4
- Cholesterol metabolism: 3, 2
- Nitrogen metabolism: 3, 3
- Tyrosine metabolism: 3, 5
- Unassigned: 3, 2
- Nucleotide sugar metabolism: 2, 2
- Galactose metabolism: 2, 2
- tRNA Charging: 2, 2
- Histidine metabolism: 2, 2
- Propanoate metabolism: 2, 2
- ROS detoxification: 2, 3
- Aminobenzoate degradation: 1, 1
- Phosphonate and phosphinate metabolism: 1, 1
- Biotin metabolism: 1, 2
- Benzoate degradation: 1, 2
- Others: 1, 1
- Glyoxylate and dicarboxylate metabolism: 1, 1
- Miscellaneous: 1, 3
- Inorganic ion metabolism: 1, 1
- Biosynthesis of siderophore group nonribosomal peptides: 1, 1
- Squalene and cholesterol synthesis: 1, 1
- Aminophosphonate metabolism: 1, 1
- Histone phosphorylation: 1, 4
- Oxidative phosphorylation: 1, 1
- Lipopolysaccharide biosynthesis: 1, 1
- Thiamine metabolism: 1, 1
- Sulfur metabolism: 1, 2
- CoA catabolism: 1, 1